Pathway: Riboflavin metabolism - Methanolobus psychrophilus
KEGG pathway mpy00740
Organism: Methanolobus psychrophilus (Prokaryotes > Archaea > Methanobacteriota > Methanolobus)
The steps and any description are KEGG's general ones. This genome's genes are matched to them by orthology.
Class: Metabolism > Metabolism of cofactors and vitamins

Riboflavin biosynthesis, fungi, GTP => riboflavin/FMN/FAD (module M00911, partly present)
Step 1: GTP => 2,5-Diamino-6-(5-phospho-D-ribosylamino)pyrimidin-4(3H)-one. Reaction R00425. No gene is listed for this step.
Step 2: 2,5-Diamino-6-(5-phospho-D-ribosylamino)pyrimidin-4(3H)-one => 2,5-Diamino-6-(5-phospho-D-ribitylamino)pyrimidin-4(3H)-one. 2,5-Diamino-6-(5-phospho-D-ribosylamino)pyrimidin-4(3H)-one + NADH + H+ <=> 2,5-Diamino-6-(5-phospho-D-ribitylamino)pyrimidin-4(3H)-one + NAD+ (R09375, EC 1.1.1.302). Catalysed by 2,5-diamino-6-(ribosylamino)-4(3H)-pyrimidinone 5'-phosphate reductase: Mpsy_2065. Alternatively: 2,5-Diamino-6-(5-phospho-D-ribosylamino)pyrimidin-4(3H)-one + NADPH + H+ <=> 2,5-Diamino-6-(5-phospho-D-ribitylamino)pyrimidin-4(3H)-one + NADP+ (R09376, EC 1.1.1.302). Catalysed by 2,5-diamino-6-(ribosylamino)-4(3H)-pyrimidinone 5'-phosphate reductase: Mpsy_2065.
Step 3: 2,5-Diamino-6-(5-phospho-D-ribitylamino)pyrimidin-4(3H)-one => 5-Amino-6-(5'-phospho-D-ribitylamino)uracil. Reaction R09377. No gene is listed for this step.
Step 4: 5-Amino-6-(5'-phospho-D-ribitylamino)uracil => 5-Amino-6-(1-D-ribitylamino)uracil. Reaction R07280. No gene is listed for this step.
Step 5: New starting compound: D-Ribulose 5-phosphate => L-3,4-Dihydroxybutan-2-one 4-phosphate. D-Ribulose 5-phosphate <=> L-3,4-Dihydroxybutan-2-one 4-phosphate + Formate (R07281, EC 4.1.99.12). Catalysed by 3,4-dihydroxy 2-butanone 4-phosphate synthase: Mpsy_1945.
Step 6: 5-Amino-6-(1-D-ribitylamino)uracil + L-3,4-Dihydroxybutan-2-one 4-phosphate => 6,7-Dimethyl-8-(D-ribityl)lumazine. 5-Amino-6-(1-D-ribitylamino)uracil + L-3,4-Dihydroxybutan-2-one 4-phosphate <=> 6,7-Dimethyl-8-(D-ribityl)lumazine + 2 H2O + Orthophosphate (R04457, EC 2.5.1.78). Catalysed by 6,7-dimethyl-8-ribityllumazine synthase: Mpsy_2917.
Step 7: 6,7-Dimethyl-8-(D-ribityl)lumazine => Riboflavin. 2 6,7-Dimethyl-8-(D-ribityl)lumazine <=> Riboflavin + 5-Amino-6-(1-D-ribitylamino)uracil (R00066, EC 2.5.1.9). Catalysed by riboflavin synthase: ribC (Mpsy_2916).
Step 8: Riboflavin => FMN. Reaction R00549. No gene is listed for this step.
Step 9: FMN => FAD. ATP + FMN <=> Diphosphate + FAD (R00161, EC 2.7.7.2). Catalysed by FAD synthetase: Mpsy_2919.

Further reactions
Riboflavin => FMN. CTP + Riboflavin <=> CDP + FMN (R08574, EC 2.7.1.161). Catalysed by riboflavin kinase, archaea type: Mpsy_1944.
Dimethylallyl phosphate + Reduced FMN => Prenylated FMNH2. Dimethylallyl phosphate + Reduced FMN <=> Prenylated FMNH2 + Orthophosphate (R11225, EC 2.5.1.129). Catalysed by flavin prenyltransferase: Mpsy_2102.
Prenol => Dimethylallyl phosphate. Prenol + ATP <=> Dimethylallyl phosphate + ADP (R12897, EC 2.7.1.-). Catalysed by hydroxyethylthiazole kinase: thiM (Mpsy_2675).
